One subsystem of EMBL GEMs Williamsia herbipolensis ARP1, a genome-scale metabolic model of Williamsia herbipolensis ARP1: 3 reactions and 1 gene.
The model file names no subsystems; reactions are grouped by the subsystem or pathway that their identifiers have in BiGG, VMH, KEGG or MetaCyc, so a group may be only a fragment of its pathway.

1. Mannase
   H2O + Mannotetraose → D-Mannose + Mannotriose (beta-1,4)  (cytosol)
   Genes: WP_052689056.1

2. Mannase
   H2O + Mannotriose (beta-1,4) → D-Mannose + Mannobiose (beta-1,4)  (cytosol)
   Genes: WP_052689056.1

3. Mannase
   H2O + Mannobiose (beta-1,4) → 2 D-Mannose  (cytosol)
   Genes: WP_052689056.1

Subsystem: Mannan Metabolism